MapMan bin: Cell wall organisation > hemicellulose > xyloglucan > modification and degradation > 1,6-alpha-xylosidase
Species: Citrus clementina
Database: MapMan bin assignment (PLAZA 5.0)
Identifier: 21.2.1.2.5
Parent bin: Cell wall organisation > hemicellulose > xyloglucan > modification and degradation

Genes assigned to this bin (2):
- LOC18043711 (alpha-xylosidase 1)
- LOC18051695 (alpha-glucosidase)
